Pathway: Biotin metabolism - Candidatus Xianfuyuplasma coldseepsis
KEGG pathway xcl00780
Organism: Candidatus Xianfuyuplasma coldseepsis (Prokaryotes > Bacteria > Mycoplasmatota > Xianfuyuplasma)
The steps and any description are KEGG's general ones. This genome's genes are matched to them by orthology.
Class: Metabolism > Metabolism of cofactors and vitamins

[Pimeloyl-ACP biosynthesis, BioC-BioH pathway, malonyl-ACP => pimeloyl-ACP (module M00572, partly present)]
Step 1: Malonyl-[acyl-carrier protein] => Malonyl-[acp] methyl ester. Reaction R09543. No gene is listed for this step.
Step 2: Malonyl-[acp] methyl ester => 3-Ketoglutaryl-[acp] methyl ester. Malonyl-[acp] methyl ester + Malonyl-[acyl-carrier protein] <=> 3-Ketoglutaryl-[acp] methyl ester + CO2 + Acyl-carrier protein (R10115, EC 2.3.1.179). Catalysed by 3-oxoacyl-[acyl-carrier-protein] synthase II: fabF (G4Z02_06610).
Step 3: 3-Ketoglutaryl-[acp] methyl ester => 3-Hydroxyglutaryl-[acp] methyl ester. 3-Ketoglutaryl-[acp] methyl ester + NADPH + H+ <=> 3-Hydroxyglutaryl-[acp] methyl ester + NADP+ (R10116, EC 1.1.1.100). Catalysed by 3-oxoacyl-[acyl-carrier protein] reductase: fabG (G4Z02_06605), G4Z02_09575.
Step 4: 3-Hydroxyglutaryl-[acp] methyl ester => Enoylglutaryl-[acp] methyl ester. 3-Hydroxyglutaryl-[acp] methyl ester <=> Enoylglutaryl-[acp] methyl ester + H2O (R10117, EC 4.2.1.59). Catalysed by 3-hydroxyacyl-[acyl-carrier-protein] dehydratase: fabZ (G4Z02_06615).
Step 5: Enoylglutaryl-[acp] methyl ester => Glutaryl-[acp] methyl ester. Reaction R10118. No gene is listed for this step.
Step 6: Glutaryl-[acp] methyl ester => 3-Ketopimeloyl-[acp] methyl ester. Glutaryl-[acp] methyl ester + Malonyl-[acyl-carrier protein] <=> 3-Ketopimeloyl-[acp] methyl ester + CO2 + Acyl-carrier protein (R10119, EC 2.3.1.179). Catalysed by 3-oxoacyl-[acyl-carrier-protein] synthase II: fabF.
Step 7: 3-Ketopimeloyl-[acp] methyl ester => 3-Hydroxypimeloyl-[acp] methyl ester. 3-Ketopimeloyl-[acp] methyl ester + NADPH + H+ <=> 3-Hydroxypimeloyl-[acp] methyl ester + NADP+ (R10120, EC 1.1.1.100). Catalysed by 3-oxoacyl-[acyl-carrier protein] reductase: fabG, G4Z02_09575.
Step 8: 3-Hydroxypimeloyl-[acp] methyl ester => Enoylpimeloyl-[acp] methyl ester. 3-Hydroxypimeloyl-[acp] methyl ester <=> Enoylpimeloyl-[acp] methyl ester + H2O (R10121, EC 4.2.1.59). Catalysed by 3-hydroxyacyl-[acyl-carrier-protein] dehydratase: fabZ.
Step 9: Enoylpimeloyl-[acp] methyl ester => Pimeloyl-[acyl-carrier protein] methyl ester. Reaction R10122. No gene is listed for this step.
Step 10: Pimeloyl-[acyl-carrier protein] methyl ester => Pimeloyl-[acyl-carrier protein]. Reaction R09725. No gene is listed for this step.

[Further reactions]
Dethiobiotin => Biotin. Dethiobiotin + Sulfur donor + 2 S-Adenosyl-L-methionine + 2 e- + 2 H+ <=> Biotin + 2 L-Methionine + 2 5'-Deoxyadenosine (R01078, EC 2.8.1.6). Catalysed by biotin synthase: hydE (G4Z02_00305), hydE (G4Z02_06380).
